Peptidoglycan biosynthesis in Naumannella cuiyingiana

Class: Cell wall biogenesis. Proteins placed by automatic annotation (unreviewed entries).

Member: D-alanine--D-alanine ligase (EC 6.3.2.4). Genes: ddl (GGQ54_001605, A0A7Z0IKX7), ddl (GGQ54_003046, A0A7Z0IMC8)
  2 D-alanine + ATP = D-alanyl-D-alanine + ADP + phosphate + H(+) [RHEA:11224]
Member: UDP-N-acetylmuramate dehydrogenase (EC 1.3.1.98). Genes: murB (GGQ54_001099, A0A7Z0D861)
  UDP-N-acetyl-alpha-D-muramate + NADP(+) = UDP-N-acetyl-3-O-(1-carboxyvinyl)-alpha-D-glucosamine + NADPH + H(+) [RHEA:12248]
Member: glutamate racemase (EC 5.1.1.3). Genes: murI (GGQ54_000720, A0A7Z0IK27)
  L-glutamate = D-glutamate [RHEA:12813]
Member: UDP-N-acetylmuramoyl-L-alanine--D-glutamate ligase (EC 6.3.2.9). Genes: GGQ54_000169 (A0A7Z0D6B1), murD (GGQ54_002657, A0A7Z0IM16)
  UDP-N-acetyl-alpha-D-muramoyl-L-alanine + D-glutamate + ATP = UDP-N-acetyl-alpha-D-muramoyl-L-alanyl-D-glutamate + ADP + phosphate + H(+) [RHEA:16429]
Member: UDP-N-acetylmuramate--L-alanine ligase (EC 6.3.2.8). Genes: murC (GGQ54_002660, A0A7Z0DAP3)
  UDP-N-acetyl-alpha-D-muramate + L-alanine + ATP = UDP-N-acetyl-alpha-D-muramoyl-L-alanine + ADP + phosphate + H(+) [RHEA:23372]
Member: UDP-N-acetylmuramoyl-L-alanyl-D-glutamate--2,6-diaminopimelate ligase (EC 6.3.2.13). Genes: murE (GGQ54_002654, A0A7Z0ILW0)
  UDP-N-acetyl-alpha-D-muramoyl-L-alanyl-D-glutamate + meso-2,6-diaminopimelate + ATP = UDP-N-acetyl-alpha-D-muramoyl-L-alanyl-gamma-D-glutamyl-meso-2,6-diaminopimelate + ADP + phosphate + H(+) [RHEA:23676]
Member: UDP-N-acetylmuramoyl-tripeptide--D-alanyl-D-alanine ligase (EC 6.3.2.10). Genes: murF (GGQ54_002655, A0A7Z0ILY5)
  D-alanyl-D-alanine + UDP-N-acetyl-alpha-D-muramoyl-L-alanyl-gamma-D-glutamyl-meso-2,6-diaminopimelate + ATP = UDP-N-acetyl-alpha-D-muramoyl-L-alanyl-gamma-D-glutamyl-meso-2,6-diaminopimeloyl-D-alanyl-D-alanine + ADP + phosphate + H(+) [RHEA:28374]
Member: phospho-N-acetylmuramoyl-pentapeptide-transferase (EC 2.7.8.13). Genes: mraY (GGQ54_002656, A0A7Z0ILZ9)
  UDP-N-acetyl-alpha-D-muramoyl-L-alanyl-gamma-D-glutamyl-meso-2,6-diaminopimeloyl-D-alanyl-D-alanine + di-trans,octa-cis-undecaprenyl phosphate = di-trans,octa-cis-undecaprenyl diphospho-N-acetyl-alpha-D-muramoyl-L-alanyl-D-glutamyl-meso-2,6-diaminopimeloyl-D-alanyl-D-alanine + UMP [RHEA:28386]
Member: undecaprenyldiphospho-muramoylpentapeptide beta-N-acetylglucosaminyltransferase (EC 2.4.1.227). Genes: murG (GGQ54_002659, A0A7Z0DB64)
  di-trans,octa-cis-undecaprenyl diphospho-N-acetyl-alpha-D-muramoyl-L-alanyl-D-glutamyl-meso-2,6-diaminopimeloyl-D-alanyl-D-alanine + UDP-N-acetyl-alpha-D-glucosamine = di-trans,octa-cis-undecaprenyl diphospho-[N-acetyl-alpha-D-glucosaminyl-(1->4)]-N-acetyl-alpha-D-muramoyl-L-alanyl-D-glutamyl-meso-2,6-diaminopimeloyl-D-alanyl-D-alanine + UDP + H(+) [RHEA:31227]
Other members. Genes: GGQ54_000225 (A0A7Z0IJL5), GGQ54_000583 (A0A7Z0IK12)
